Target: A0A8I6A4Y0
Organism: Rattus norvegicus (translated from human by orthology)
Evidence: text mining, prediction, high-throughput screens or automatic expansion of pathway diagrams; not curated as such by hand
Identifier: A0A8I6A4Y0

Text-mined or predicted regulation:
Transcription factors without a cited paper, each regulates transcription of A0A8I6A4Y0: A0A8I5ZMQ8 [ENCODE-proximal]; Ets1, Fos [PAZAR, DoRothEA confidence D]; Nr2c2 [JASPAR, ReMap, DoRothEA confidence C]